Organism: Ligilactobacillus equi DPC 6820. Proteins placed by automatic annotation (unreviewed entries).

Member. Genes: gtfA (LEQ_0119, V7HW32)
  L-seryl-[protein] + UDP-N-acetyl-alpha-D-glucosamine = 3-O-[N-acetyl-alpha-D-glucosaminyl]-L-seryl-[protein] + UDP + H(+) [RHEA:59872]
Other members. Genes: gtfB (LEQ_0120, V7HT79)

Pathway: protein glycosylation (protein modification) in Ligilactobacillus equi DPC 6820.
